A KEGG organism pathway
Organism: Rhizobium sophoriradicis CC511 (Prokaryotes > Bacteria > Alphaproteobacteria > Hyphomicrobiales)
Projected from a reference pathway through KEGG orthologs, so not all of it need apply to this organism.
Only part of this genome's gene assignments is listed here.

## Reactions
- Pyruvate => (S)-2-Acetolactate. (S)-2-Acetolactate + CO2 <=> 2 Pyruvate (R00226, EC 2.2.1.6). Catalysed by acetolactate synthase I/III small subunit: ilvN (N2597_13060).
- 2-Oxobutanoate => (S)-2-Aceto-2-hydroxybutanoate. Pyruvate + 2-Oxobutanoate <=> (S)-2-Aceto-2-hydroxybutanoate + CO2 (R08648, EC 2.2.1.6). Catalysed by acetolactate synthase I/III small subunit: ilvN.
- (R)-2-Methylmalate => 2-Methylmaleate. (R)-2-Methylmalate <=> 2-Methylmaleate + H2O (R03896, EC 4.2.1.35). Catalysed by 3-isopropylmalate/(R)-2-methylmalate dehydratase small subunit: leuD (N2597_20005).
- 2-Methylmaleate => D-erythro-3-Methylmalate. 2-Methylmaleate + H2O <=> D-erythro-3-Methylmalate (R03898, EC 4.2.1.35). Catalysed by 3-isopropylmalate/(R)-2-methylmalate dehydratase small subunit: leuD.
- alpha-Isopropylmalate <=> 2-Isopropylmaleate. alpha-Isopropylmalate <=> 2-Isopropylmaleate + H2O (R03968, EC 4.2.1.33). Catalysed by 3-isopropylmalate/(R)-2-methylmalate dehydratase small subunit: leuD.
- (2R,3S)-3-Isopropylmalate <=> 2-Isopropylmaleate. (2R,3S)-3-Isopropylmalate <=> 2-Isopropylmaleate + H2O (R04001, EC 4.2.1.33). Catalysed by 3-isopropylmalate/(R)-2-methylmalate dehydratase small subunit: leuD.

Name of this pathway: Valine, leucine and isoleucine biosynthesis - Rhizobium sophoriradicis CC511
KEGG pathway rsop00290
Class: Metabolism > Amino acid metabolism

## Modules complete in this genome
- Isoleucine biosynthesis, threonine => 2-oxobutanoate => isoleucine (M00570)
